# Methane metabolism - Radiobacillus deserti
KEGG pathway aqt00680
Organism: Radiobacillus deserti (Prokaryotes > Bacteria > Bacilli > Radiobacillus)
Genes are placed on KEGG's reference pathway by orthology. The organism may not use every step.
Class: Metabolism > Energy metabolism

Methane is metabolized principally by methanotrophs and methanogens in the global carbon cycle. Methanotrophs consume methane as the only source of carbon, while methanogens produce methane as a metabolic byproduct. Methylotrophs, which are microorganisms that can obtain energy for growth by oxidizing one-carbon compounds, such as methanol and methane, are situated between methanotrophs and methanogens. Methanogens can obtain energy for growth by converting a limited number of substrates to methane under anaerobic conditions. Three types of methanogenic pathways are known: CO2 to methane, methanol to methane, and acetate to methane. Methanogens use 2-mercaptoethanesulfonate (CoM; coenzyme M) as the terminal methyl carrier in methanogenesis and have four enzymes for CoM biosynthesis. Coenzyme B-Coenzyme M heterodisulfide reductase (Hdr), requiring for the final reaction steps of methanogenic pathway, is divided into two types: cytoplasmic HdrABC in most methanogens and membrane-bound HdrED in Methanosarcina species. In methanotrophs and methyltrophs methane is oxidized to form formaldehyde, which is at the diverging point for further oxidation to CO2 for energy source and assimilation for biosynthesis. There are three pathways that convert formaldehyde to C2 or C3 compounds: serine pathway, ribulose monophosphate pathway, and xylulose monophosphate pathway. The first two pathways are found in prokaryotes and the third is found in yeast. As a special case of methylotrophs, various amines can be used as carbon sources in trimethylamine metabolism.

[Coenzyme M biosynthesis (module M00358, partly present)]
1) Phosphoenolpyruvate => (2R)-O-Phospho-3-sulfolactate. (2R)-O-Phospho-3-sulfolactate <=> Sulfite + Phosphoenolpyruvate (R07476, EC 4.4.1.19). Catalysed by phosphosulfolactate synthase: FN924_04655.
2) (2R)-O-Phospho-3-sulfolactate => (2R)-3-Sulfolactate. (2R)-O-Phospho-3-sulfolactate + H2O <=> (2R)-3-Sulfolactate + Orthophosphate (R05789, EC 3.1.3.71). Catalysed by 2-phosphosulfolactate phosphatase: FN924_04660.
3) (2R)-3-Sulfolactate => 3-Sulfopyruvate. (2R)-3-Sulfolactate + NAD+ <=> 3-Sulfopyruvate + NADH + H+ (R07136, EC 1.1.1.37). Catalysed by malate dehydrogenase: mdh (FN924_11950).
4) 3-Sulfopyruvate => Sulfoacetaldehyde. Reaction R05774. No gene is listed for this step.
5) Sulfoacetaldehyde => Coenzyme M. Reaction R09153. No gene is listed for this step.

[Serine biosynthesis, glycerate-3P => serine (module M00020, partly present)]
1) 3-Phospho-D-glycerate => 3-Phosphonooxypyruvate. 3-Phospho-D-glycerate + NAD+ <=> 3-Phosphonooxypyruvate + NADH + H+ (R01513, EC 1.1.1.95). Catalysed by D-3-phosphoglycerate dehydrogenase / 2-oxoglutarate reductase: FN924_18650.
2) 3-Phosphonooxypyruvate => O-Phospho-L-serine. Reaction R04173. No gene is listed for this step.
3) O-Phospho-L-serine => L-Serine. O-Phospho-L-serine + H2O <=> L-Serine + Orthophosphate (R00582, EC 3.1.3.3). Catalysed by phosphoserine phosphatase: FN924_18645.

[Formaldehyde assimilation, ribulose monophosphate pathway (module M00345, partly present)]
1) D-Ribulose 5-phosphate + Formaldehyde => D-arabino-Hex-3-ulose 6-phosphate. Reaction R05338. No gene is listed for this step.
2) D-arabino-Hex-3-ulose 6-phosphate => D-Fructose 6-phosphate. Reaction R05339. No gene is listed for this step.
3) D-Fructose 6-phosphate => D-Fructose 1,6-bisphosphate. ATP + D-Fructose 6-phosphate <=> ADP + D-Fructose 1,6-bisphosphate (R00756, EC 2.7.1.11). Catalysed by 6-phosphofructokinase 1: pfkA (FN924_11985).
4) D-Fructose 1,6-bisphosphate <=> D-Glyceraldehyde 3-phosphate. D-Fructose 1,6-bisphosphate <=> Glycerone phosphate + D-Glyceraldehyde 3-phosphate (R01068, EC 4.1.2.13). Catalysed by fructose-bisphosphate aldolase, class II: FN924_16790.

[Further reactions]
- Glycine => L-Serine. 5,10-Methylenetetrahydrofolate + Glycine + H2O <=> Tetrahydrofolate + L-Serine (R00945, EC 2.1.2.1). Catalysed by glycine hydroxymethyltransferase: FN924_16705.
- 2-Phospho-D-glycerate <=> Phosphoenolpyruvate. 2-Phospho-D-glycerate <=> Phosphoenolpyruvate + H2O (R00658, EC 4.2.1.11). Catalysed by enolase 1/2/3: FN924_14035.
- Phosphoenolpyruvate => Oxaloacetate. Orthophosphate + Oxaloacetate <=> H2O + Phosphoenolpyruvate + CO2 (R00345, EC 4.1.1.31). Catalysed by phosphoenolpyruvate carboxylase: FN924_14780.
- Oxaloacetate => (S)-Malate. (S)-Malate + NAD+ <=> Oxaloacetate + NADH + H+ (R00342, EC 1.1.1.37). Catalysed by malate dehydrogenase: mdh.
- Acetyl phosphate <=> Acetyl-CoA. Acetyl-CoA + Orthophosphate <=> CoA + Acetyl phosphate (R00230, EC 2.3.1.8). Catalysed by phosphate acetyltransferase: pta (FN924_16895).
- Acetate <=> Acetyl-CoA. ATP + Acetate + CoA <=> AMP + Diphosphate + Acetyl-CoA (R00235, EC 6.2.1.1). Catalysed by acetyl-CoA synthetase: acsA (FN924_14085), FN924_03540, acsA (FN924_00140).
- D-Fructose 1,6-bisphosphate => D-Fructose 6-phosphate. D-Fructose 1,6-bisphosphate + H2O <=> D-Fructose 6-phosphate + Orthophosphate (R00762, EC 3.1.3.11). Catalysed by fructose-1,6-bisphosphatase II: glpX (FN924_07000), glpX (FN924_16775).
- L-Serine => 5,10-Methylenetetrahydromethanopterin. L-Serine + 5,6,7,8-Tetrahydromethanopterin <=> 5,10-Methylenetetrahydromethanopterin + Glycine + H2O (R09099, EC 2.1.2.1). Catalysed by glycine hydroxymethyltransferase: FN924_16705.
- 2-Phospho-D-glycerate <=> 3-Phospho-D-glycerate (R01518, EC 5.4.2.11, 5.4.2.12). Catalysed by 2,3-bisphosphoglycerate-dependent phosphoglycerate mutase: FN924_08825, FN924_09485; 2,3-bisphosphoglycerate-independent phosphoglycerate mutase: FN924_14040.
- Coenzyme F420 => Coenzyme F420-3. ATP + Coenzyme F420 + L-Glutamate <=> ADP + Coenzyme F420-3 + Orthophosphate (R09401, EC 6.3.2.32). Catalysed by gamma-F420-2:alpha-L-glutamate ligase: FN924_11475.
- S-(Hydroxymethyl)glutathione => S-Formylglutathione. S-(Hydroxymethyl)glutathione + NAD+ <=> S-Formylglutathione + NADH + H+ (R06983, EC 1.1.1.284). Catalysed by S-(hydroxymethyl)glutathione dehydrogenase / alcohol dehydrogenase: FN924_05525.

[Compounds on the reference map, across all species]
CO2; Pyruvate; Acetyl-CoA; Acetate; Oxaloacetate; Glycine; Glyoxylate; Formate; L-Serine; Formaldehyde; Phosphoenolpyruvate; L-Tyrosine; D-Fructose 6-phosphate; Tetrahydrofolate; Glycerone phosphate; D-Glyceraldehyde 3-phosphate; Methanol; 5,10-Methylenetetrahydrofolate; (S)-Malate; Hydroxypyruvate; Glycerone; 3-Phospho-D-glycerate; D-Ribulose 5-phosphate; Methylamine; Acetyl phosphate; D-Xylulose 5-phosphate; CO; D-Glycerate; 2-Oxoadipate; D-Fructose 1,6-bisphosphate; Tyramine; Dimethylamine; Trimethylamine; Sulfoacetaldehyde; 2-Phospho-D-glycerate; Methanofuran; Coenzyme F420; Formylmethanofuran; O-Phospho-L-serine; S-Formylglutathione; N-Methyl-L-glutamate; Reduced coenzyme F420; Trimethylamine N-oxide; 5,6,7,8-Tetrahydromethanopterin; 5-Formyl-5,6,7,8-tetrahydromethanopterin; Methane; 3-Phosphonooxypyruvate; Coenzyme M; 2-(Methylthio)ethanesulfonate; 5,10-Methenyltetrahydromethanopterin; L-Malyl-CoA; 5,10-Methylenetetrahydromethanopterin; 5-Methyl-5,6,7,8-tetrahydromethanopterin; Coenzyme B; 5-Amino-6-(1-D-ribitylamino)uracil; Coenzyme M 7-mercaptoheptanoylthreonine-phosphate heterodisulfide; 3-Sulfopyruvate; D-arabino-Hex-3-ulose 6-phosphate; (2R)-O-Phospho-3-sulfolactate; (2R)-3-Sulfolactate; S-(Hydroxymethyl)glutathione; (R)-(Homo)2-citrate; 2-Oxopimelate; 2-Oxosuberate; 7-Oxoheptanoic acid; 7-Mercaptoheptanoic acid; 7-Mercaptoheptanoylthreonine; (-)-threo-Iso(homo)2-citrate; (R)-(Homo)3-citrate; (-)-threo-Iso(homo)3-citrate; 5-Methyl-H4SPT; Tetrahydrosarcinapterin; Coenzyme F420-3; Coenzyme F420-1; Coenzyme F420-0; 7,8-Didemethyl-8-hydroxy-5-deazariboflavin; (2S)-Lactyl-2-diphospho-5'-guanosine; (2S)-2-Phospholactate; cis-(Homo)2-aconitate; cis-(Homo)3-aconitate; gamma-Glutamyltyramine; (5-Formylfuran-3-yl)methyl phosphate; [5-(Aminomethyl)furan-3-yl]methyl phosphate; [5-(Aminomethyl)furan-3-yl]methyl diphosphate; (4-{4-[2-(gamma-L-Glutamylamino)ethyl]phenoxymethyl}furan-2-yl)methanamine; 5-Amino-5-(4-hydroxybenzyl)-6-(D-ribitylimino)-5,6-dihydrouracil; Dehydro coenzyme F420-0; Enolpyruvoyl-2-diphospho-5'-guanosine

[Related pathways]
- Glycolysis / Gluconeogenesis; Pentose phosphate pathway; Glycine, serine and threonine metabolism; Lysine biosynthesis; Glyoxylate and dicarboxylate metabolism; Other carbon fixation pathways; Riboflavin metabolism; Folate biosynthesis; Nitrogen metabolism; Sulfur metabolism
